RNA degradation - Desulfurococcus amylolyticus 1221n
KEGG pathway dka03018
Organism: Desulfurococcus amylolyticus 1221n (Prokaryotes > Archaea > Thermoproteota > Desulfurococcus)
Derived from the reference map by orthology, which does not show that the pathway is active here.
Class: Genetic Information Processing > Folding, sorting and degradation

## Genes
  DKAM_1414: Predicted RNA-binding protein (consists of S1 domain and a Zn-ribbon domain) [K07573]
  DKAM_1325: exosome complex RNA-binding protein Rrp4 [K03679]
  DKAM_1323: Probable exosome complex exonuclease 2 [K12589]
  DKAM_1324: Probable exosome complex exonuclease 1 [K11600]
  DKAM_1440: enolase [K01689; EC 4.2.1.11]
  DKAM_1033: Thermosome subunit alpha [K04077; EC 5.6.1.7]
  DKAM_1261: Thermosome subunit beta [K04077; EC 5.6.1.7]
